# Folate biosynthesis - Glutamicibacter halophytocola
KEGG pathway gar00790
Organism: Glutamicibacter halophytocola (Prokaryotes > Bacteria > Actinomycetota > Glutamicibacter)
The steps and any description are KEGG's general ones. This genome's genes are matched to them by orthology.
Class: Metabolism > Metabolism of cofactors and vitamins

## Tetrahydrofolate biosynthesis, GTP => THF (module M00126, partly present)
1. GTP => Formamidopyrimidine nucleoside triphosphate. GTP + H2O <=> Formamidopyrimidine nucleoside triphosphate (R00428, EC 3.5.4.16). Catalysed by GTP cyclohydrolase IA: AOZ07_00440.
2. Formamidopyrimidine nucleoside triphosphate => 2,5-Diaminopyrimidine nucleoside triphosphate. Formamidopyrimidine nucleoside triphosphate + H2O <=> 2,5-Diaminopyrimidine nucleoside triphosphate + Formate (R05046, EC 3.5.4.16). Catalysed by GTP cyclohydrolase IA: AOZ07_00440.
3. 2,5-Diaminopyrimidine nucleoside triphosphate <=> 2,5-Diamino-6-(5'-triphosphoryl-3',4'-trihydroxy-2'-oxopentyl)-amino-4-oxopyrimidine (R05048, EC 3.5.4.16). Catalysed by GTP cyclohydrolase IA: AOZ07_00440.
4. 2,5-Diamino-6-(5'-triphosphoryl-3',4'-trihydroxy-2'-oxopentyl)-amino-4-oxopyrimidine => 7,8-Dihydroneopterin 3'-triphosphate. 7,8-Dihydroneopterin 3'-triphosphate + H2O <=> 2,5-Diamino-6-(5'-triphosphoryl-3',4'-trihydroxy-2'-oxopentyl)-amino-4-oxopyrimidine (R04639, EC 3.5.4.16). Catalysed by GTP cyclohydrolase IA: AOZ07_00440.
5. 7,8-Dihydroneopterin 3'-triphosphate => Dihydroneopterin phosphate. Reaction R04638. No gene is listed for this step.
6. Dihydroneopterin phosphate => 7,8-Dihydroneopterin. Reaction R04621. No gene is listed for this step.
- Alternative to steps 5-6: 7,8-Dihydroneopterin 3'-triphosphate => 7,8-Dihydroneopterin. 7,8-Dihydroneopterin 3'-triphosphate + 3 H2O <=> 7,8-Dihydroneopterin + 3 Orthophosphate (R04620, EC 3.1.3.1). Catalysed by alkaline phosphatase D: AOZ07_01945.
7. 7,8-Dihydroneopterin => 6-(Hydroxymethyl)-7,8-dihydropterin. 7,8-Dihydroneopterin <=> Glycolaldehyde + 6-(Hydroxymethyl)-7,8-dihydropterin (R03504, EC 4.1.2.25). Catalysed by dihydroneopterin aldolase / 2-amino-4-hydroxy-6-hydroxymethyldihydropteridine diphosphokinase: AOZ07_00450.
8. 6-(Hydroxymethyl)-7,8-dihydropterin => 6-Hydroxymethyl-7,8-dihydropterin diphosphate. ATP + 6-(Hydroxymethyl)-7,8-dihydropterin <=> AMP + 6-Hydroxymethyl-7,8-dihydropterin diphosphate (R03503, EC 2.7.6.3). Catalysed by dihydroneopterin aldolase / 2-amino-4-hydroxy-6-hydroxymethyldihydropteridine diphosphokinase: AOZ07_00450.
9. From the product of step 7: 6-(Hydroxymethyl)-7,8-dihydropterin => Dihydropteroate. 6-(Hydroxymethyl)-7,8-dihydropterin + 4-Aminobenzoate <=> Dihydropteroate + H2O (R03066, EC 2.5.1.15). Catalysed by dihydropteroate synthase: AOZ07_00445.
10. From the product of step 8: 6-Hydroxymethyl-7,8-dihydropterin diphosphate => Dihydropteroate. 6-Hydroxymethyl-7,8-dihydropterin diphosphate + 4-Aminobenzoate <=> Diphosphate + Dihydropteroate (R03067, EC 2.5.1.15). Catalysed by dihydropteroate synthase: AOZ07_00445.
11. Dihydropteroate => Dihydrofolate. ATP + Dihydropteroate + L-Glutamate <=> ADP + Orthophosphate + Dihydrofolate (R02237, EC 6.3.2.12, 6.3.2.17). Catalysed by dihydrofolate synthase / folylpolyglutamate synthase: AOZ07_09475.
12. Dihydrofolate <=> Tetrahydrofolate. Tetrahydrofolate + NAD+ <=> Dihydrofolate + NADH + H+ (R00936, EC 1.5.1.3). Catalysed by dihydrofolate reductase: AOZ07_12280. Alternatively: Tetrahydrofolate + NADP+ <=> Dihydrofolate + NADPH + H+ (R00939, EC 1.5.1.3). Catalysed by dihydrofolate reductase: AOZ07_12280.

## Molybdenum cofactor biosynthesis, GTP => molybdenum cofactor (module M00880, partly present)
1. GTP => (8S)-3',8-Cyclo-7,8-dihydroguanosine 5'-triphosphate. GTP + S-Adenosyl-L-methionine + Reduced acceptor <=> (8S)-3',8-Cyclo-7,8-dihydroguanosine 5'-triphosphate + 5'-Deoxyadenosine + L-Methionine + Acceptor (R09394, EC 4.1.99.22). Catalysed by GTP 3',8-cyclase: AOZ07_02440.
2. (8S)-3',8-Cyclo-7,8-dihydroguanosine 5'-triphosphate => Precursor Z. (8S)-3',8-Cyclo-7,8-dihydroguanosine 5'-triphosphate + H2O <=> Precursor Z + Diphosphate (R11372, EC 4.6.1.17). Catalysed by cyclic pyranopterin monophosphate synthase: AOZ07_02375.
3. Precursor Z => Molybdopterin. Precursor Z + 2 Thiocarboxy-[sulfur-carrier protein] <=> Molybdopterin + 2 Sulfur-carrier protein (R09395, EC 2.8.1.12). Catalysed by molybdopterin synthase catalytic subunit: AOZ07_02395.
4. Molybdopterin => Adenylated molybdopterin. Reaction R09726. No gene is listed for this step.
5. Adenylated molybdopterin => Molybdoenzyme molybdenum cofactor. Adenylated molybdopterin + Molybdate <=> Molybdoenzyme molybdenum cofactor + AMP + H2O (R09735, EC 2.10.1.1). Catalysed by molybdopterin molybdotransferase: AOZ07_02380, AOZ07_02460.

## Further reactions
- GTP => 2,5-Diamino-6-(5-phospho-D-ribosylamino)pyrimidin-4(3H)-one. GTP + 4 H2O <=> Formate + 2,5-Diamino-6-(5-phospho-D-ribosylamino)pyrimidin-4(3H)-one + 2 Orthophosphate (R00425, EC 3.5.4.25). Catalysed by 3,4-dihydroxy 2-butanone 4-phosphate synthase / GTP cyclohydrolase II: AOZ07_10165.
- Dihydrofolate <=> Folate. Dihydrofolate + NAD+ <=> Folate + NADH + H+ (R02235, EC 1.5.1.3). Catalysed by dihydrofolate reductase: AOZ07_12280.
- Folate => Tetrahydrofolate. Tetrahydrofolate + 2 NAD+ <=> Folate + 2 NADH + 2 H+ (R00937, EC 1.5.1.3). Catalysed by dihydrofolate reductase: AOZ07_12280.
- Tetrahydrofolate <=> THF-L-glutamate. ATP + Tetrahydrofolate + L-Glutamate <=> ADP + Orthophosphate + THF-L-glutamate (R00942, EC 6.3.2.17). Catalysed by dihydrofolate synthase / folylpolyglutamate synthase: AOZ07_09475.
- Folate => Tetrahydrofolate. Tetrahydrofolate + 2 NADP+ <=> Folate + 2 NADPH + 2 H+ (R00940, EC 1.5.1.3). Catalysed by dihydrofolate reductase: AOZ07_12280.
- Dihydrofolate <=> Folate. Dihydrofolate + NADP+ <=> Folate + NADPH + H+ (R02236, EC 1.5.1.3). Catalysed by dihydrofolate reductase: AOZ07_12280.
- 4a-Hydroxytetrahydrobiopterin => Dihydrobiopterin. 4a-Hydroxytetrahydrobiopterin <=> Dihydrobiopterin + H2O (R04734, EC 4.2.1.96). Catalysed by 4a-hydroxytetrahydrobiopterin dehydratase: AOZ07_15485, AOZ07_15690.
- 7,8-Dihydrobiopterin => Tetrahydrobiopterin. Tetrahydrobiopterin + NADP+ <=> 7,8-Dihydrobiopterin + NADPH + H+ (R11765, EC 1.5.1.3). Catalysed by dihydrofolate reductase: AOZ07_12280.
- Chorismate => 4-Amino-4-deoxychorismate. Chorismate + L-Glutamine <=> 4-Amino-4-deoxychorismate + L-Glutamate (R01716, EC 2.6.1.85). Catalysed by para-aminobenzoate synthetase component II: AOZ07_00110; para-aminobenzoate synthetase: AOZ07_13140.
- 4-Amino-4-deoxychorismate => 4-Aminobenzoate. 4-Amino-4-deoxychorismate <=> 4-Aminobenzoate + Pyruvate (R05553, EC 4.1.3.38). Catalysed by 4-amino-4-deoxychorismate lyase: AOZ07_13150.
- THF-polyglutamate <=> THF-polyglutamate. ATP + THF-polyglutamate(n) + L-Glutamate <=> ADP + Orthophosphate + THF-polyglutamate(n+1) (R04241, EC 6.3.2.17). Catalysed by dihydrofolate synthase / folylpolyglutamate synthase: AOZ07_09475.
